L-proline degradation into L-glutamate in Dissoconium aciculare CBS 342.82

Class: Amino-acid degradation. Proteins placed by automatic annotation (unreviewed entries).

Sub-pathway: L-glutamate from L-proline
Step 2 of 2: L-glutamate gamma-semialdehyde dehydrogenase (EC 1.2.1.88). Genes: K489DRAFT_312069 (A0A6J3MEX1)
  L-glutamate 5-semialdehyde + NAD(+) + H2O = L-glutamate + NADH + 2 H(+) [RHEA:30235]
